Organism: Eragrostis tef

Inferred computationally, by protein orthology, from the curated rice pathway; names of forms and residue numbers follow that pathway's proteins.

Steps in order:

Reaction 1: Adenosylmethionine decarboxylase
Inputs: AdoMet
Outputs: CO2 + dc-AdoMet
Compartment: cytosol
Enzyme or catalyst: adenosylmethionine decarboxylase, adenosylmethionine decarboxylase activity (EC 4.1.1.50)
Where:
  AdoMet = S-adenosyl-L-methionine zwitterion
  dc-AdoMet = S-adenosylmethioninaminium
  adenosylmethionine decarboxylase = any of Homologues of adenosinemethionine decarboxylase (LOC_Os02g39790.1), Homologues of adenosinemethionine decarboxylase (LOC_Os04g42090)
  Homologues of adenosinemethionine decarboxylase (LOC_Os02g39790.1) = any of Et_1A_009605, Et_1B_013442
  Homologues of adenosinemethionine decarboxylase (LOC_Os04g42090) = any of Et_7A_052641, Et_7B_055988
Followed by: step 2
Leads on, in another pathway, to: Spermine synthase

Reaction 2: Spermidine synthase
Inputs: Putrescine + dc-AdoMet
Outputs: MTAD + SPM
Compartment: cytosol
Enzyme or catalyst: spermidine synthase, spermidine synthase activity (EC 2.5.1.16)
Where:
  Putrescine = 1,4-butanediammonium
  MTAD = 5'-S-methyl-5'-thioadenosine
  SPM = spermidine(3+)
  spermidine synthase = any of Homologues of spermidine synthase (LOC_OS06G33710.1), Homologues of spermidine synthase (LOC_OS07G22600.1)
  Homologues of spermidine synthase (LOC_OS06G33710.1) = any of Et_2B_020855, Et_2A_016806
  Homologues of spermidine synthase (LOC_OS07G22600.1) = any of Et_5B_045241, Et_5A_042492
Follows, from another pathway: N-carbamoylputrescine amidase

Participating genes (8): Et_1A_009605, Et_1B_013442, Et_2A_016806, Et_2B_020855, Et_5A_042492, Et_5B_045241, Et_7A_052641, Et_7B_055988

Name of the pathway: Spermidine biosynthesis
Plant Reactome R-ETE-1119343; GO: spermidine biosynthetic process (GO:0008295)

Part of: Amine and polyamine biosynthesis